# O-Antigen nucleotide sugar biosynthesis - Amedibacterium intestinale JCM 30884
KEGG pathway aarg00541
Organism: Amedibacterium intestinale JCM 30884 (Prokaryotes > Bacteria > other Bacillota > Amedibacterium)
Genes are placed on KEGG's reference pathway by orthology. The organism may not use every step.
Class: Metabolism > Glycan biosynthesis and metabolism

## dTDP-L-Rha biosynthesis, Glc-1P => dTDP-L-Rha (module M00793, complete in this genome)
Step 1: D-Glucose 1-phosphate => dTDP-glucose. dTTP + D-Glucose 1-phosphate <=> Diphosphate + dTDP-glucose (R02328, EC 2.7.7.24). Catalysed by glucose-1-phosphate thymidylyltransferase: rmlA (Aargi30884_24470).
Step 2: dTDP-glucose => dTDP-4-oxo-6-deoxy-D-glucose. dTDP-glucose <=> dTDP-4-oxo-6-deoxy-D-glucose + H2O (R06513, EC 4.2.1.46). Catalysed by dTDP-glucose 4,6-dehydratase: Aargi30884_24490.
Step 3: dTDP-4-oxo-6-deoxy-D-glucose <=> dTDP-4-dehydro-beta-L-rhamnose (R06514, EC 5.1.3.13). Catalysed by dTDP-4-dehydrorhamnose 3,5-epimerase: rfbC (Aargi30884_24480).
Step 4: dTDP-4-dehydro-beta-L-rhamnose => dTDP-L-rhamnose. dTDP-L-rhamnose + NADP+ <=> dTDP-4-dehydro-beta-L-rhamnose + NADPH + H+ (R02777, EC 1.1.1.133). Catalysed by dTDP-4-dehydrorhamnose reductase: Aargi30884_11650, Aargi30884_24500.

## UDP-L-FucNAc biosynthesis, UDP-GlcNAc => UDP-L-FucNAc (module M00923, complete in this genome)
Step 1: UDP-N-acetyl-alpha-D-glucosamine => UDP-2-acetamido-2,6-dideoxy-beta-L-arabino-hexos-4-ulose. UDP-N-acetyl-alpha-D-glucosamine <=> UDP-2-acetamido-2,6-dideoxy-beta-L-arabino-hexos-4-ulose + H2O (R09697, EC 4.2.1.115). Catalysed by UDP-N-acetylglucosamine 4,6-dehydratase: Aargi30884_24430.
Step 2: UDP-2-acetamido-2,6-dideoxy-beta-L-arabino-hexos-4-ulose <=> UDP-2-acetamido-2,6-dideoxy-beta-L-lyxo-4-hexulose (R12553, EC 1.1.1.367). Catalysed by UDP-2-acetamido-2,6-beta-L-arabino-hexul-4-ose reductase: Aargi30884_24440.
Step 3: UDP-2-acetamido-2,6-dideoxy-beta-L-lyxo-4-hexulose => UDP-2-acetamido-2,6-dideoxy-beta-L-talose. UDP-2-acetamido-2,6-dideoxy-beta-L-lyxo-4-hexulose + NADPH + H+ <=> UDP-2-acetamido-2,6-dideoxy-beta-L-talose + NADP+ (R12552, EC 1.1.1.367). Catalysed by UDP-2-acetamido-2,6-beta-L-arabino-hexul-4-ose reductase: Aargi30884_24440.
Step 4: UDP-2-acetamido-2,6-dideoxy-beta-L-talose <=> UDP-N-acetyl-beta-L-fucosamine (R10676, EC 5.1.3.28). Catalysed by UDP-N-acetyl-L-fucosamine synthase: Aargi30884_24450.

## Further reactions
- UDP-N-acetyl-alpha-D-glucosamine <=> UDP-N-acetyl-D-mannosamine (R00420, EC 5.1.3.14). Catalysed by UDP-N-acetylglucosamine 2-epimerase (non-hydrolysing): Aargi30884_24420.
- N-Acetyl-alpha-D-glucosamine 1-phosphate => UDP-N-acetyl-alpha-D-glucosamine. UTP + N-Acetyl-alpha-D-glucosamine 1-phosphate <=> Diphosphate + UDP-N-acetyl-alpha-D-glucosamine (R00416, EC 2.7.7.23). Catalysed by bifunctional UDP-N-acetylglucosamine pyrophosphorylase / glucosamine-1-phosphate N-acetyltransferase: glmU (Aargi30884_22290).

## Other genes on the map
- galE (Aargi30884_24700): UDP-glucose 4-epimerase [K01784; EC 5.1.3.2]
- Aargi30884_09990: UDP-galactopyranose mutase [K01854; EC 5.4.99.9]
- Aargi30884_04670: hypothetical protein [K01809; EC 5.3.1.8]
- Aargi30884_11530: mannose-6-phosphate isomerase [K01809; EC 5.3.1.8]
- pmi (Aargi30884_11680): mannose-6-phosphate isomerase [K01809; EC 5.3.1.8]

## Modules complete in this genome
- dTDP-L-Rha biosynthesis, Glc-1P => dTDP-L-Rha (M00793)
- UDP-L-FucNAc biosynthesis, UDP-GlcNAc => UDP-L-FucNAc (M00923)
